# RNA biosynthesis > DNA-dependent RNA polymerase (Pol) complexes > Pol I-V shared regulatory components > subunit 7

Organism: Punica granatum
Source: MapMan bin assignment (PLAZA 5.0)

Genes assigned to this bin (4):
PGR004G0351, PGR004G0769, PGR102G0470, PGR119G0175

Identifier: 15.1.6.5
Parent bin: RNA biosynthesis > DNA-dependent RNA polymerase (Pol) complexes > Pol I-V shared regulatory components
